# Teichoic acid biosynthesis - Anaerotignum propionicum
KEGG pathway cpro00552
Organism: Anaerotignum propionicum (Prokaryotes > Bacteria > Clostridia > Anaerotignum)
Projected from a reference pathway through KEGG orthologs, so not all of it need apply to this organism.
Class: Metabolism > Glycan biosynthesis and metabolism

[Reactions]
di-trans,poly-cis-Undecaprenyl diphosphate => di-trans,poly-cis-Undecaprenyl phosphate. di-trans,poly-cis-Undecaprenyl diphosphate + H2O <=> di-trans,poly-cis-Undecaprenyl phosphate + Orthophosphate (R05627, EC 3.6.1.27). Catalysed by undecaprenyl-diphosphatase: uppP_1 (CPRO_10670), uppP_2 (CPRO_13040).
UDP-N-acetyl-D-glucosamine + di-trans,poly-cis-Undecaprenyl phosphate => N-Acetyl-alpha-D-glucosaminyl-diphospho-ditrans,octacis-undecaprenol. UDP-N-acetyl-D-glucosamine + di-trans,poly-cis-Undecaprenyl phosphate <=> N-Acetyl-alpha-D-glucosaminyl-diphospho-ditrans,octacis-undecaprenol + UMP (R12859, EC 2.7.8.33). Catalysed by UDP-GlcNAc:undecaprenyl-phosphate/decaprenyl-phosphate GlcNAc-1-phosphate transferase: tagO (CPRO_27060).
N-Acetyl-alpha-D-glucosaminyl-diphospho-ditrans,octacis-undecaprenol + UDP-N-acetyl-D-mannosamine => N-Acetyl-beta-D-mannosaminyl-(1->4)-N-acetyl-alpha-D-glucosaminyl-diphospho-ditrans,octacis-undecaprenol. UDP-N-acetyl-D-mannosamine + N-Acetyl-alpha-D-glucosaminyl-diphospho-ditrans,octacis-undecaprenol <=> N-Acetyl-beta-D-mannosaminyl-(1->4)-N-acetyl-alpha-D-glucosaminyl-diphospho-ditrans,octacis-undecaprenol + UDP (R06129, EC 2.4.1.187). Catalysed by N-acetylglucosaminyldiphosphoundecaprenol N-acetyl-beta-D-mannosaminyltransferase: tagA (CPRO_26240).
UDP-D-glucose + 1,2-Diacyl-sn-glycerol => alpha-Glc-DAG. UDP-D-glucose + 1,2-Diacyl-sn-glycerol <=> UDP + alpha-Glc-DAG (R12902, EC 2.4.1.337). Catalysed by 1,2-diacylglycerol 3-alpha-glucosyltransferase: mgs (CPRO_04910).

[Other genes on the map]
yvhJ (CPRO_26350): putative transcriptional regulator YvhJ [K01005; EC 2.7.8.-]
ywtF_1 (CPRO_26360): putative transcriptional regulator YwtF [K01005; EC 2.7.8.-]
ywtF_2 (CPRO_29240): putative transcriptional regulator YwtF [K01005; EC 2.7.8.-]
